Organism: Croceibacterium xixiisoli. Proteins placed by automatic annotation (unreviewed entries).

Member: acyl phosphate:glycerol-3-phosphate acyltransferase (EC 2.3.1.275). Genes: plsY (GRI97_07240, A0A6I4TVH0)
  an acyl phosphate + sn-glycerol 3-phosphate = a 1-acyl-sn-glycero-3-phosphate + phosphate [RHEA:34075]
Member: phosphate acyltransferase (EC 2.3.1.274). Genes: plsX (GRI97_06435, A0A6I4TRX7)
  a fatty acyl-[ACP] + phosphate = an acyl phosphate + holo-[ACP] [RHEA:42292]

Pathway: phospholipid metabolism (lipid metabolism) in Croceibacterium xixiisoli.
